# Biotin metabolism - Streptomyces spectabilis
KEGG pathway sspb00780
Organism: Streptomyces spectabilis (Prokaryotes > Bacteria > Actinomycetota > Streptomyces)
Derived from the reference map by orthology, which does not show that the pathway is active here.
Class: Metabolism > Metabolism of cofactors and vitamins

Biotin biosynthesis, pimeloyl-ACP/CoA => biotin (module M00123, complete in this genome)
Step 1: Pimeloyl-[acyl-carrier protein] => 8-Amino-7-oxononanoate. Pimeloyl-[acyl-carrier protein] + L-Alanine <=> 8-Amino-7-oxononanoate + Acyl-carrier protein + CO2 (R10124, EC 2.3.1.47). Catalysed by 8-amino-7-oxononanoate synthase: CP982_06610.
Step 2: New starting compound: Pimeloyl-CoA => 8-Amino-7-oxononanoate. Pimeloyl-CoA + L-Alanine <=> 8-Amino-7-oxononanoate + CoA + CO2 (R03210, EC 2.3.1.47). Catalysed by 8-amino-7-oxononanoate synthase: CP982_06610.
Step 3: 8-Amino-7-oxononanoate => 7,8-Diaminononanoate. S-Adenosyl-L-methionine + 8-Amino-7-oxononanoate <=> S-Adenosyl-4-methylthio-2-oxobutanoate + 7,8-Diaminononanoate (R03231, EC 2.6.1.62). Catalysed by adenosylmethionine---8-amino-7-oxononanoate aminotransferase: CP982_06620.
Step 4: 7,8-Diaminononanoate => Dethiobiotin. ATP + 7,8-Diaminononanoate + CO2 <=> ADP + Orthophosphate + Dethiobiotin (R03182, EC 6.3.3.3). Catalysed by dethiobiotin synthetase: bioD (CP982_06625).
Step 5: Dethiobiotin => Biotin. Dethiobiotin + Sulfur donor + 2 S-Adenosyl-L-methionine + 2 e- + 2 H+ <=> Biotin + 2 L-Methionine + 2 5'-Deoxyadenosine (R01078, EC 2.8.1.6). Catalysed by biotin synthase: bioB (CP982_06615).

Further reactions
* Malonyl-[acp] methyl ester => 3-Ketoglutaryl-[acp] methyl ester. Malonyl-[acp] methyl ester + Malonyl-[acyl-carrier protein] <=> 3-Ketoglutaryl-[acp] methyl ester + CO2 + Acyl-carrier protein (R10115, EC 2.3.1.179). Catalysed by 3-oxoacyl-[acyl-carrier-protein] synthase II: CP982_05315, CP982_05320, CP982_05325, fabF (CP982_14015).
* 3-Ketoglutaryl-[acp] methyl ester => 3-Hydroxyglutaryl-[acp] methyl ester. 3-Ketoglutaryl-[acp] methyl ester + NADPH + H+ <=> 3-Hydroxyglutaryl-[acp] methyl ester + NADP+ (R10116, EC 1.1.1.100). Catalysed by 3-oxoacyl-[acyl-carrier protein] reductase: CP982_03355, CP982_04675, CP982_05340, CP982_06960, CP982_08000, fabG (CP982_10725), CP982_10860, CP982_11165, CP982_22535, CP982_24340, CP982_30075, CP982_30480, CP982_32365, CP982_32715, fabG (CP982_41075).
* Glutaryl-[acp] methyl ester => 3-Ketopimeloyl-[acp] methyl ester. Glutaryl-[acp] methyl ester + Malonyl-[acyl-carrier protein] <=> 3-Ketopimeloyl-[acp] methyl ester + CO2 + Acyl-carrier protein (R10119, EC 2.3.1.179). Catalysed by 3-oxoacyl-[acyl-carrier-protein] synthase II: CP982_05315, CP982_05320, CP982_05325, fabF.
* 3-Ketopimeloyl-[acp] methyl ester => 3-Hydroxypimeloyl-[acp] methyl ester. 3-Ketopimeloyl-[acp] methyl ester + NADPH + H+ <=> 3-Hydroxypimeloyl-[acp] methyl ester + NADP+ (R10120, EC 1.1.1.100). Catalysed by 3-oxoacyl-[acyl-carrier protein] reductase: CP982_03355, CP982_04675, CP982_05340, CP982_06960, CP982_08000, fabG, CP982_10860, CP982_11165, CP982_22535, CP982_24340, CP982_30075, CP982_30480, CP982_32365, CP982_32715.
* 8-Amino-7-(carboxyamino)nonanoate => Dethiobiotin. 8-Amino-7-(carboxyamino)nonanoate + ATP <=> Dethiobiotin + ADP + Orthophosphate (R12934, EC 6.3.3.3). Catalysed by dethiobiotin synthetase: bioD.

Modules complete in this genome
* Biotin biosynthesis, pimeloyl-ACP/CoA => biotin (M00123)
